Organism: Pteropus alecto. Proteins placed by automatic annotation (unreviewed entries).

Sub-pathway: (S)-dihydroorotate from bicarbonate
Step 2 of 3: aspartate carbamoyltransferase (EC 2.1.3.2); carbamoyl-phosphate synthase (glutamine-hydrolyzing) (EC 6.3.5.5); dihydroorotase (EC 3.5.2.3); carbamoyl-phosphate synthase (ammonia) (EC 6.3.4.16); glutaminase (EC 3.5.1.2). Genes: PAL_GLEAN10020257 (L5KS60)
  carbamoyl phosphate + L-aspartate = N-carbamoyl-L-aspartate + phosphate + H(+) [RHEA:20013]
  hydrogencarbonate + L-glutamine + 2 ATP + H2O = carbamoyl phosphate + L-glutamate + 2 ADP + phosphate + 2 H(+) [RHEA:18633]
  (S)-dihydroorotate + H2O = N-carbamoyl-L-aspartate + H(+) [RHEA:24296]
  hydrogencarbonate + NH4(+) + 2 ATP = carbamoyl phosphate + 2 ADP + phosphate + 2 H(+) [RHEA:18029]
  L-glutamine + H2O = L-glutamate + NH4(+) [RHEA:15889]

Sub-pathway: UMP from orotate
Step 2 of 2: orotidine-5'-phosphate decarboxylase (EC 4.1.1.23); orotate phosphoribosyltransferase (EC 2.4.2.10). Genes: PAL_GLEAN10006561 (L5L3U8)
  orotidine 5'-phosphate + H(+) = UMP + CO2 [RHEA:11596]
  orotidine 5'-phosphate + diphosphate = orotate + 5-phospho-alpha-D-ribose 1-diphosphate [RHEA:10380]

Pathway: UMP biosynthesis via de novo pathway (pyrimidine metabolism) in Pteropus alecto.
